EMBL GEMs Nocardia harenae NBRC 108248, a genome-scale metabolic model of Nocardia harenae NBRC 108248: subsystems with one or two reactions
The model file names no subsystems; reactions are grouped by the subsystem or pathway that their identifiers have in BiGG, VMH, KEGG or MetaCyc, so a group may be only a fragment of its pathway.

Benzoate degradation
1. 3-oxoadipyl-CoA thiolase, EC 2.3.1.174
   Coenzyme A + 3-Oxoadipyl-CoA → Acetyl-CoA + Succinyl-CoA  (cytosol)
   Genes: WP_067647753.1 or WP_067650755.1 or WP_067657654.1

Urea cycle and metabolism of amino groups
1. 4-Aminobutyraldehyde:NAD+ oxidoreductase, EC 1.2.1.3
   4-Aminobutanal + H2O + Nicotinamide adenine dinucleotide phosphate → 4-Aminobutanoate + 2 H+ + Nicotinamide adenine dinucleotide phosphate - reduced  (cytosol)
   Genes: WP_067649583.1

Aminosugars metabolism
1. Phosphoacetylglucosamine mutase, EC 5.4.2.3
   N-Acetyl-D-glucosamine 6-phosphate ⇌ N-Acetyl-D-glucosamine 1-phosphate  (cytosol)
   Genes: WP_067646649.1

Propanoate metabolism
1. Acetyl-CoA synthase (propionate), EC 6.2.1.17
   ATP + Coenzyme A + Propionate (n-C3:0) → AMP + Propanoyl-CoA + Diphosphate  (cytosol)
   Genes: WP_067647093.1 or WP_067648106.1 or WP_067653399.1
2. Propionyl-CoA carboxylase, EC 6.4.1.3
   ATP + Bicarbonate + Propanoyl-CoA → ADP + H+ + (S)-Methylmalonyl-CoA + Phosphate  (cytosol)
   Genes: WP_084505331.1 or (WP_067646390.1 and WP_067653988.1) or (WP_067653389.1 and WP_067653985.1) or (WP_067653391.1 and WP_067654942.1) or (WP_067653985.1 and WP_067653988.1)

Nucleotide Metabolism
1. Adenylate kinase (Inorganic triphosphate), EC 2.7.4.3
   AMP + Inorganic triphosphate ⇌ ADP + Diphosphate  (cytosol)
   Genes: WP_067646802.1
2. CTP synthase  NH3, EC 6.3.4.2
   ATP + Ammonium + UTP → ADP + CTP + 2 H+ + Phosphate  (cytosol)
   Genes: WP_067660941.1

Purine synthesis
1. Adenosine kinase
   Adenosine + GTP → AMP + GDP + H+  (cytosol)
   Genes: WP_067655098.1
2. Adenosine kinase
   Adenosine + DGTP → AMP + DGDP + H+  (cytosol)
   Genes: WP_067655098.1

Transport of unknown mechanism
1. Acetamide transport, extracellular
   Acetamide [extracellular space] ⇌ Acetamide [cytosol]

Thiamine metabolism
1. 4 amino 5 hydroxymethyl 2 methylpyrimidine synthetase
   5-amino-1-(5-phospho-D-ribosyl)imidazole + 2 H+ → 4-Amino-5-hydroxymethyl-2-methylpyrimidine + Glycolaldehyde + Phosphate  (cytosol)
   Genes: WP_084505577.1

IMP Biosynthesis
1. Phosphoribosylaminoimidazole carboxylase, EC 4.1.1.21
   5-amino-1-(5-phospho-D-ribosyl)imidazole + CO2 ⇌ 5-amino-1-(5-phospho-D-ribosyl)imidazole-4-carboxylate + H+  (cytosol)
   Genes: (WP_067646365.1 and WP_067646368.1) or (WP_067646368.1 and WP_084505464.1)

Glycerolipid metabolism
1. Alcohol dehydrogenase  glycerol  NADP, EC 1.1.1.72
   D-Glyceraldehyde + H+ + Nicotinamide adenine dinucleotide phosphate - reduced → Glycerol + Nicotinamide adenine dinucleotide phosphate  (cytosol)
   Genes: WP_067650681.1
2. D-Glyceraldehyde dehydrogenase, EC 1.2.1.3
   D-Glyceraldehyde + H2O + Nicotinamide adenine dinucleotide → (R)-Glycerate + 2 H+ + Nicotinamide adenine dinucleotide - reduced  (cytosol)
   Genes: WP_067649583.1 or WP_067650566.1 or WP_067652092.1

Ubiquinone Biosynthesis
1. S-adenosylmethione:2-demthylmenaquinone methyltransferase (menaquinone 8)
   2-Demethylmenaquinone 8 + S-Adenosyl-L-methionine + H+ → S-Adenosyl-L-homocysteine + Menaquinol 8  (cytosol)
   Genes: WP_084505549.1

Alternate Carbon and Nitrogen source, Amines and Polyamines Metabolism
1. Betaine-aldehyde dehydrogenase, EC 1.2.1.8
   Betaine aldehyde + H2O + Nicotinamide adenine dinucleotide phosphate → Glycine betaine + 2 H+ + Nicotinamide adenine dinucleotide phosphate - reduced  (cytosol)
   Genes: WP_067650872.1 or WP_067654813.1 or WP_067656612.1 or WP_084505164.1
2. CHOLINE-SULFATASE-RXN, EC 3.1.6.6
   H2O + Choline sulfate → Choline + H+ + Sulfate  (cytosol)

Starch and sucrose metabolism
1. Beta-glucosidase, EC 3.2.1.74
   H2O + Cellobiose → 2 D-Glucose  (cytosol)
   Genes: WP_067651328.1
2. Alpha glucosidase, EC 3.2.1.20
   H2O + Maltose → 2 D-Glucose  (cytosol)
   Genes: WP_067654482.1

Transport, ABC system
1. Choline sulfate ABC transporter
   ATP [cytosol] + H2O [cytosol] + Choline sulfate [periplasm] → ADP [cytosol] + H+ [cytosol] + Phosphate [cytosol] + Choline sulfate [cytosol]
   Genes: WP_067652873.1 and WP_067658848.1 and WP_084505490.1
2. Urea transport via ABC system (periplasm)
   ATP [cytosol] + H2O [cytosol] + Urea [periplasm] → ADP [cytosol] + H+ [cytosol] + Phosphate [cytosol] + Urea [cytosol]
   Genes: WP_067653864.1 and WP_067653865.1 and WP_067653866.1 and WP_067653867.1 and WP_067653868.1

Pyrimidine metabolism
1. DCTP deaminase, EC 3.5.4.13
   CTP + H+ + H2O → Ammonium + UTP  (cytosol)
   Genes: WP_067660487.1
2. Pyrimidine-nucleoside phosphorylase (cytosine), EC 2.4.2.2
   Cytosine + Alpha-D-Ribose 1-phosphate → Cytidine + Phosphate  (cytosol)

Folate biosynthesis
1. Dihydroneopterin aldolase
   Dihydroneopterin → Glycolaldehyde + 2 Amino 4 hydroxy 6 hydroxymethyl 7 8 dihydropteridine  (cytosol)
2. PABB, EC 2.6.1.85
   Chorismate + Ammonium → 4-amino-4-deoxychorismate + H2O  (cytosol)

UTP/CTP de novo Synthesis
1. DHORD3, EC 1.3.3.1
   (S)-Dihydroorotate + Menaquinone 6 ⇌ Orotate + Menaquinol 6  (cytosol)
   Genes: WP_067651053.1

Riboflavin metabolism
1. GTP cyclohydrolase II
   GTP + 3 H2O → Formate + 2 H+ + Diphosphate + 2 5 Diamino 6 hydroxy 4 5 phosphoribosylamino pyrimidine  (cytosol)
   Genes: WP_067651058.1 or WP_067657188.1
2. Diaminohydroxyphosphoribosylaminopyrimidine deaminase
   H+ + H2O + 2 5 Diamino 6 hydroxy 4 5 phosphoribosylamino pyrimidine → 5-Amino-6-(5'-phosphoribosylamino)uracil + Ammonium  (cytosol)

Methane metabolism
1. Formate dehydrogenase, EC 1.2.1.2
   Formate + Nicotinamide adenine dinucleotide → CO2 + Nicotinamide adenine dinucleotide - reduced  (cytosol)
   Genes: WP_067654525.1 and WP_067654527.1

Wood Ljungadhl Pathway
1. Formate Dehydrogenase(Ferredoxin dependent)
   CO2 + H+ + Ferredoxin (reduced form 4:2) → Formate + Ferredoxin (oxidized form 4:2)  (cytosol)
   Genes: WP_067651010.1

Photosynthesis
1. Ferredoxin---NADP+ reductase, EC 1.18.1.2
   H+ + Nicotinamide adenine dinucleotide phosphate + 2 Reduced ferredoxin ⇌ Nicotinamide adenine dinucleotide phosphate - reduced + 2 Oxidized ferredoxin  (cytosol)

Respiratory chain
1. FRDO, EC 1.18.1.2
   Nicotinamide adenine dinucleotide phosphate + Reduced ferredoxin ⇌ H+ + Nicotinamide adenine dinucleotide phosphate - reduced + Oxidized ferredoxin  (cytosol)
   Genes: WP_067656903.1 and WP_084505756.1

One carbon pool by folate
1. Glycine cleavage complex, EC 2.1.2.10
   5,6,7,8-Tetrahydrofolate + S Aminomethyldihydrolipoylprotein → 5,10-Methylenetetrahydrofolate + Ammonium + Dihydrolipolprotein  (cytosol)
   Genes: WP_067655072.1

Glyoxylate Metabolism
1. Glycerate kinase, EC 2.7.1.31
   ATP + (R)-Glycerate → 3-Phospho-D-glycerate + ADP + H+  (cytosol)
   Genes: WP_067660219.1
2. Glycolate dehydrogenase (NAD), EC 1.1.1.79
   Glyoxylate + H+ + Nicotinamide adenine dinucleotide - reduced → Glycolate + Nicotinamide adenine dinucleotide  (cytosol)
   Genes: WP_067660225.1

Glutathione metabolism
1. Glutathione peridoxase, EC 1.11.1.9
   2 Reduced glutathione + Hydrogen peroxide → Oxidized glutathione + 2 H2O  (cytosol)
   Genes: WP_067660633.1
2. Glutathione hydralase (periplasmic), EC 3.4.19, 3.4.19.13
   Reduced glutathione + H2O → Cys-Gly + L-Glutamate  (cytosol)

Putative Transporters
1. 3-hydroxycinnamic acid transport via proton symport, reversible
   3-hydroxycinnamic acid [extracellular space] + H+ [extracellular space] ⇌ 3-hydroxycinnamic acid [cytosol] + H+ [cytosol]
   Genes: WP_067649294.1
2. 3-(3-hydroxyphenyl)propionate transport via proton symport, reversible
   3-(3-hydroxy-phenyl)propionate [extracellular space] + H+ [extracellular space] ⇌ 3-(3-hydroxy-phenyl)propionate [cytosol] + H+ [cytosol]
   Genes: WP_067649294.1

Citrate cycle (TCA cycle)
1. Isocitrate dehydrogenase (NAD), EC 1.1.1.41
   Isocitrate + Nicotinamide adenine dinucleotide ⇌ 2-Oxoglutarate + CO2 + Nicotinamide adenine dinucleotide - reduced  (cytosol)
   Genes: WP_067655539.1

Channel-type facilitator
1. Potassium transport out via proton antiport
   Potassium [cytosol] + H+ [extracellular space] → H+ [cytosol] + Potassium [extracellular space]
   Genes: WP_067653931.1 or WP_067653933.1 or WP_067653935.1 or WP_067656375.1
2. Nitrite transport, extracellular
   Nitrite [cytosol] → Nitrite [extracellular space]
   Genes: WP_067659780.1 or WP_084505893.1

Fructose and mannose metabolism
1. Mannose 1 phosphate guanylyltransferase, EC 2.7.7.13
   GTP + H+ + D-Mannose 1-phosphate → GDP-D-mannose + Diphosphate  (cytosol)
   Genes: WP_067652648.1

Inositol phosphate metabolism
1. Myo Inositol 1 phosphate synthase, EC 5.5.1.4
   D-Glucose 6-phosphate → 1D-myo-Inositol 1-phosphate  (cytosol)
   Genes: WP_067649038.1

1 2 Propanediol Catabolism
1. Methylmalonate-semialdehyde dehydrogenase (propanol), EC 1.2.1.87
   Coenzyme A + Nicotinamide adenine dinucleotide + Propanal ⇌ H+ + Nicotinamide adenine dinucleotide - reduced + Propanoyl-CoA  (cytosol)
   Genes: WP_067646281.1

Inositol Metabolism
1. Methylmalonate-semialdehyde dehydrogenase (malonic semialdehyde), EC 1.2.1.27
   Coenzyme A + Malonate semialdehyde + Nicotinamide adenine dinucleotide → Acetyl-CoA + CO2 + Nicotinamide adenine dinucleotide - reduced  (cytosol)
   Genes: WP_067646281.1

Sugar Metabolism
1. MOTS
   Maltoheptaose → Maltooligosyltrehalose  (cytosol)
   Genes: WP_067655384.1
2. MOTH
   H2O + Maltooligosyltrehalose → Maltopentaose + Trehalose  (cytosol)
   Genes: WP_067655361.1

NAD Metabolism
1. Nicotinate-mononucleotide adenylyltransferase, EC 6.3.5.1
   ATP + Deamino-NAD+ + L-Glutamine + H2O → AMP + L-Glutamate + H+ + Nicotinamide adenine dinucleotide + Diphosphate  (cytosol)
   Genes: WP_067654171.1
2. Nicotinamide ribonucleotide phosphohydrolase, EC 3.1.3.5
   H2O + NMN → Phosphate + N Ribosylnicotinamide C11H15N2O5  (cytosol)

Purine metabolism
1. Nucleoside diphosphate kinase  ATPIDP, EC 2.7.4.6
   ATP + IDP → ADP + ITP  (cytosol)
   Genes: WP_067654539.1

Other
1. Ammomnium proton dissociation
   H+ + Ammonia ⇌ Ammonium  (cytosol)
   Genes: none (spontaneous)

Biomass and maintenance functions
1. Nucleoside-triphosphatase (ATP), EC 3.6.4.9
   ATP + H2O → ADP + H+ + Phosphate  (cytosol)
   Genes: WP_067648373.1 or WP_067653929.1 or WP_067654119.1 or WP_084505890.1
2. ATP maintenance requirement, EC 3.6.1.15, 3.6.1.3, 3.6.1.5
   ATP + H2O → ADP + H+ + Phosphate  (cytosol)
   Genes: none (spontaneous)

Aromatic Acid Breakdown
1. Phenylacetic acid transport via outer membrane porin
   Phenylacetic acid [extracellular space] ⇌ Phenylacetic acid [periplasm]
   Genes: WP_067649498.1

Gluconeogenesis
1. Pyruvate dehydrogenase (lipoamide), EC 1.2.4.1
   H+ + Pyruvate + Lipoamide → CO2 + S-Acetyldihydrolipoamide  (cytosol)
   Genes: WP_067653887.1 or (WP_067646313.1 and WP_084505100.1)
2. Pyruvate dehydrogenase (dihydrolipoamide) reversible, EC 2.3.1.12
   Coenzyme A + S-Acetyldihydrolipoamide ⇌ Acetyl-CoA + Dihydrolipoamide  (cytosol)

Respiration
1. Polyphosphate kinase
   ATP + Diphosphate → ADP + Inorganic triphosphate  (cytosol)
   Genes: WP_067653828.1 or WP_067658628.1
2. Polyphosphate kinase
   ATP + Phosphate → ADP + Diphosphate  (cytosol)
   Genes: WP_067653828.1

CoA Biosynthesis
1. 4'-Phosphopantothenate:L-cysteine ligase, EC 6.3.2.5
   D-4'-Phosphopantothenate + ATP + L-Cysteine → N-((R)-4-Phosphopantothenoyl)-L-cysteine + AMP + H+ + Diphosphate  (cytosol)
   Genes: WP_067657012.1

Vitamin B6 metabolism
1. Pyridoxine oxidase, EC 1.4.3.5
   O2 + Pyridoxine → Hydrogen peroxide + Pyridoxal  (cytosol)
   Genes: WP_067647111.1

Pyridoxine Metabolism
1. Pyridoxal oxidase, EC 1.4.3.5
   2 Hydrogen peroxide + Pyridoxamine → 2 H2O + Ammonium + 0.5 O2 + Pyridoxal  (cytosol)
   Genes: WP_067647111.1

Alternate Carbon source
1. Raffinose hydrolase, EC 3.2.1.26
   H2O + Raffinose → D-Fructose + Melibiose  (periplasm)

Nucleotides
1. Sulfate adenylyltransferase, EC 2.7.7.4
   ATP + H+ + Sulfate → Adenosine 5'-phosphosulfate + Diphosphate  (cytosol)
   Genes: WP_067649593.1 and WP_067649596.1

Cofactor Metabolism
1. SHCHCS
   Isochorismate + Succinic semialdehyde → 2-Succinyl-6-hydroxy-2,4-cyclohexadiene-1-carboxylate + Pyruvate  (cytosol)
   Genes: WP_067653698.1
2. SHCHF2
   Fe2+ + Sirohydrochlorin 2 → 2 H+ + Siroheme  (cytosol)
   Genes: WP_067660656.1

Oxidoreduction of electron transfer metabolites
1. Succinyl-coA reductase (NADPH), EC 1.2.1.76
   H+ + Nicotinamide adenine dinucleotide phosphate - reduced + Succinyl-CoA ⇌ Coenzyme A + Nicotinamide adenine dinucleotide phosphate + Succinic semialdehyde  (cytosol)
   Genes: WP_067653240.1

Cofactor and Prosthetic Group Metabolism
1. Hydrogen peroxide reductase (thioredoxin), EC 1.11.1.16
   Hydrogen peroxide + Reduced thioredoxin → 2 H2O + Oxidized thioredoxin  (cytosol)
   Genes: WP_067660633.1 or (WP_067648783.1 and WP_067655679.1) or (WP_067655533.1 and WP_067655679.1)

Tryptophan metabolism
1. Tryptophan transaminase, EC 2.6.1.27
   2-Oxoglutarate + L-Tryptophan ⇌ L-Glutamate + Indolepyruvate  (cytosol)
   Genes: WP_067648293.1 or WP_067655195.1 or WP_084505302.1

UREA CYCLE
1. Urease, EC 3.5.1.5
   2 H+ + H2O + Urea → CO2 + 2 Ammonium  (cytosol)
   Genes: WP_067659535.1 and WP_067659538.1 and WP_067659651.1

Nucleotides and nucleic acids
1. Uricase, EC 1.7.3.3
   2 H2O + O2 + Urate → Allantoin + CO2 + Hydrogen peroxide  (cytosol)

Aromatic Compounds Degradation, Toluene Pathway
1. Toluene monooxygenase  pWW0, EC 1.14.13, 1.14.13.
   H+ + Nicotinamide adenine dinucleotide - reduced + O2 + Toluene → H2O + Nicotinamide adenine dinucleotide + Benzyl alcohol  (cytosol)
   Genes: WP_067654110.1 and WP_067654334.1